One subsystem of EMBL GEMs Xenorhabdus innexi HGB1681 deposited as PTA 6826 in the American Type Culture Collection, a genome-scale metabolic model of Xenorhabdus innexi HGB1681 deposited as PTA 6826 in the American Type Culture Collection: 233 reactions and 8 genes (part 2 of 2).
The model file names no subsystems; reactions are grouped by the subsystem or pathway that their identifiers have in BiGG, VMH, KEGG or MetaCyc, so a group may be only a fragment of its pathway.

- Glycine betaine [extracellular space] <=> Glycine betaine [periplasm]. Glycine betaine transport via diffusion (extracellular to periplasm), encoded by WP_086953623.1 or WP_086954216.1 or WP_086954219.1.
- Glycerol 2-phosphate [extracellular space] <=> Glycerol 2-phosphate [periplasm]. Glycerol-2-phosphate transport via diffusion (extracellular to periplasm), encoded by WP_086953623.1 or WP_086954216.1 or WP_086954219.1.
- Glycerol 3-phosphate [extracellular space] <=> Glycerol 3-phosphate [periplasm]. Glycerol-3-phosphate transport via diffusion (extracellular to periplasm), encoded by WP_086953623.1 or WP_086954216.1 or WP_086954219.1.
- Glycolate [extracellular space] <=> Glycolate [periplasm]. Glycolate transport via diffusion (extracellular to periplasm), encoded by WP_086953623.1 or WP_086954216.1 or WP_086954219.1.
- Glycerol [extracellular space] <=> Glycerol [periplasm]. Glycerol transport via diffusion (extracellular to periplasm), encoded by WP_086953623.1 or WP_086954216.1 or WP_086954219.1.
- Glycine [extracellular space] <=> Glycine [periplasm]. Glycine transport via diffusion (extracellular to periplasm), encoded by WP_086953623.1 or WP_086954216.1 or WP_086954219.1.
- GMP [extracellular space] <=> GMP [periplasm]. GMP transport via diffusion (extracellular to periplasm), encoded by WP_086953623.1 or WP_086954216.1 or WP_086954219.1.
- Guanosine [extracellular space] <=> Guanosine [periplasm]. Guanosine transport via diffusion (extracellular to periplasm), encoded by WP_086953623.1 or WP_086954216.1 or WP_086954219.1.
- Reduced glutathione [extracellular space] <=> Reduced glutathione [periplasm]. Glutathione transport via diffusion (extracellular to periplasm), encoded by WP_086953623.1 or WP_086954216.1 or WP_086954219.1.
- GTP [extracellular space] <=> GTP [periplasm]. GTP transport via diffusion (extracellular to periplasm), encoded by WP_086953623.1 or WP_086954216.1 or WP_086954219.1.
- Hydrogen peroxide [extracellular space] <=> Hydrogen peroxide [periplasm]. Hydrogen peroxide transport via diffusion (external), encoded by WP_086953623.1 or WP_086954216.1 or WP_086954219.1.
- H2O [extracellular space] <=> H2O [periplasm]. H2O transport via diffusion (extracellular to periplasm), encoded by WP_086953623.1 or WP_086954216.1 or WP_086954219.1 or WP_086956225.1 (can also be spontaneous).
- Hydrogen sulfide [extracellular space] <=> Hydrogen sulfide [periplasm]. H2s transport via diffusion (extracellular to periplasm), encoded by WP_086953623.1 or WP_086954216.1 or WP_086954219.1.
- H2 [extracellular space] <=> H2 [periplasm]. Hydrogen transport via diffusion (extracellular to periplasm), encoded by WP_086953623.1 or WP_086954216.1 or WP_086954219.1.
- 3-hydroxycinnamic acid [extracellular space] <=> 3-hydroxycinnamic acid [periplasm]. 3-hydroxycinnamic acid transport via diffusion (extracellular to periplasm), encoded by WP_086953623.1 or WP_086954216.1 or WP_086954219.1.
- Hg2+ [extracellular space] <=> Hg2+ [periplasm]. Mercury (Hg+2) transport via diffusion (extracellular to periplasm), encoded by WP_086953623.1 or WP_086954216.1 or WP_086954219.1.
- L-Histidine [extracellular space] <=> L-Histidine [periplasm]. L-histidine transport via diffusion (extracellular to periplasm), encoded by WP_086953623.1 or WP_086954216.1 or WP_086954219.1.
- L-Homoserine [extracellular space] <=> L-Homoserine [periplasm]. L-homoserine transport via diffusion (extracellular to periplasm), encoded by WP_086953623.1 or WP_086954216.1 or WP_086954219.1.
- 3-(3-hydroxy-phenyl)propionate [extracellular space] <=> 3-(3-hydroxy-phenyl)propionate [periplasm]. 3-(3-hydroxyphenyl)propionate transport via diffusion (extracellular to periplasm), encoded by WP_086953623.1 or WP_086954216.1 or WP_086954219.1.
- H+ [extracellular space] <=> H+ [periplasm]. Proton transport via diffusion (extracellular to periplasm), encoded by WP_086953623.1 or WP_086954216.1 or WP_086954219.1.
- Hexanoate (n-C6:0) [extracellular space] <=> Hexanoate (n-C6:0) [periplasm]. Hexanoate transport via diffusion (extracellular to periplasm), encoded by WP_086953623.1 or WP_086954216.1 or WP_086954219.1.
- Hypoxanthine [extracellular space] <=> Hypoxanthine [periplasm]. Hypoxanthine transport via diffusion (extracellular to periplasm), encoded by WP_086953623.1 or WP_086954216.1 or WP_086954219.1.
- Isocitrate [extracellular space] <=> Isocitrate [periplasm]. Citrate transport via diffusion extracellular to periplasm, encoded by WP_086953623.1 or WP_086954217.1 or WP_086954219.1.
- L-Isoleucine [extracellular space] <=> L-Isoleucine [periplasm]. L-isoleucine transport via diffusion (extracellular to periplasm), encoded by WP_086953623.1 or WP_086954216.1 or WP_086954219.1.
- IMP [extracellular space] <=> IMP [periplasm]. IMP transport via diffusion (extracellular to periplasm), encoded by WP_086953623.1 or WP_086954216.1 or WP_086954219.1.
- Indole [extracellular space] <=> Indole [periplasm]. Indole transport via diffusion (extracellular to periplasm), encoded by WP_086953623.1 or WP_086954216.1 or WP_086954219.1.
- Myo-Inositol [extracellular space] <=> Myo-Inositol [periplasm]. Inositol transport via diffusion (extracellular to periplasm), encoded by WP_086953623.1 or WP_086954216.1 or WP_086954219.1.
- Isethionic acid [extracellular space] <=> Isethionic acid [periplasm]. Isethionate transport via diffusion (extracellular to periplasm), encoded by WP_086953623.1 or WP_086954216.1 or WP_086954219.1.
- Potassium [extracellular space] <=> Potassium [periplasm]. Potassium transport via diffusion (extracellular to periplasm), encoded by WP_086953623.1 or WP_086954216.1 or WP_086954219.1.
- L-alanine-D-glutamate [extracellular space] <=> L-alanine-D-glutamate [periplasm]. L-alanyl-D-glutamate transport via diffusion (extracellular to periplasm), encoded by WP_086953623.1 or WP_086954219.1.
- L-alanine-L-glutamate [extracellular space] <=> L-alanine-L-glutamate [periplasm]. L-alanyl-L-glutamate transport via diffusion (extracellular to periplasm), encoded by WP_086953623.1 or WP_086954219.1.
- Lactose [extracellular space] <=> Lactose [periplasm]. Lactose transport via diffusion (extracellular to periplasm), encoded by WP_086953623.1 or WP_086954216.1 or WP_086954219.1.
- L-Leucine [extracellular space] <=> L-Leucine [periplasm]. L-leucine transport via diffusion (extracellular to periplasm), encoded by WP_086953623.1 or WP_086954216.1 or WP_086954219.1.
- Lipoate [extracellular space] <=> Lipoate [periplasm]. Lipoate transport via diffusion (extracellular to periplasm), encoded by WP_086953623.1 or WP_086954219.1.
- L-Lactate [extracellular space] <=> L-Lactate [periplasm]. L-lactate transport via diffusion (extracellular to periplasm), encoded by WP_086953623.1 or WP_086954216.1 or WP_086954219.1.
- L-Lysine [extracellular space] <=> L-Lysine [periplasm]. L-lysine transport via diffusion (extracellular to periplasm), encoded by WP_086953623.1 or WP_086954216.1 or WP_086954219.1.
- D-Malate [extracellular space] <=> D-Malate [periplasm]. D-Malate transport via diffusion (extracellular to periplasm), encoded by WP_086953623.1 or WP_086954216.1 or WP_086954219.1.
- L-Malate [extracellular space] <=> L-Malate [periplasm]. Malate transport via diffusion (extracellular to periplasm), encoded by WP_086953623.1 or WP_086954216.1 or WP_086954219.1.
- D-Mannose 6-phosphate [extracellular space] <=> D-Mannose 6-phosphate [periplasm]. Mannose 6-phosphate transport via diffusion (extracellular to periplasm), encoded by WP_086953623.1 or WP_086954216.1 or WP_086954219.1.
- D-Mannose [extracellular space] <=> D-Mannose [periplasm]. D-mannose transport via diffusion (extracellular to periplasm), encoded by WP_086953623.1 or WP_086954216.1 or WP_086954219.1.
- Melibiose [extracellular space] <=> Melibiose [periplasm]. Melibiose transport via diffusion (extracellular to periplasm), encoded by WP_086953623.1 or WP_086954216.1 or WP_086954219.1.
- Methanol [extracellular space] <=> Methanol [periplasm]. Methanol transport via diffusion (extracellular to periplasm), encoded by WP_086953623.1 or WP_086954219.1.
- L-Methionine [extracellular space] <=> L-Methionine [periplasm]. L-methionine transport via diffusion (extracellular to periplasm), encoded by WP_086953623.1 or WP_086954216.1 or WP_086954219.1.
- Magnesium [extracellular space] <=> Magnesium [periplasm]. Magnesium (Mg+2) transport via diffusion (extracellular to periplasm), encoded by WP_086953623.1 or WP_086954216.1 or WP_086954219.1.
- Minocycline [extracellular space] <=> Minocycline [periplasm]. Minocycline transport via diffusion (extracellular to periplasm), encoded by WP_086953623.1 or WP_086954219.1.
- Mn2+ [extracellular space] <=> Mn2+ [periplasm]. Manganese (Mn+2) transport via diffusion (extracellular to periplasm), encoded by WP_086953623.1 or WP_086954216.1 or WP_086954219.1.
- Molybdate [extracellular space] <=> Molybdate [periplasm]. Molybdate transport via diffusion (extracellular to periplasm), encoded by WP_086953623.1 or WP_086954216.1 or WP_086954219.1.
- Methanesulfonate [extracellular space] <=> Methanesulfonate [periplasm]. Methanesulfonate transport via diffusion (extracellular to periplasm), encoded by WP_086953623.1 or WP_086954216.1 or WP_086954219.1.
- Nitrous oxide [extracellular space] <=> Nitrous oxide [periplasm]. Nitrious oxide transport via diffusion (extracellular to periplasm), encoded by WP_086953623.1 or WP_086954216.1 or WP_086954219.1.
- Nicotinate [extracellular space] <=> Nicotinate [periplasm]. Nicotinic acid transport via diffusion (extracellular to periplasm), encoded by WP_086953623.1 or WP_086954216.1 or WP_086954219.1.
- Sodium [extracellular space] <=> Sodium [periplasm]. Sodium transport via diffusion (extracellular to periplasm), encoded by WP_086953623.1 or WP_086954216.1 or WP_086954219.1.
- Ammonium [extracellular space] <=> Ammonium [periplasm]. Ammonia transport via diffusion (extracellular to periplasm), encoded by WP_086953623.1 or WP_086954216.1 or WP_086954219.1 (can also be spontaneous).
- Nickel [extracellular space] <=> Nickel [periplasm]. Nickel transport via diffusion (extracellular to periplasm), encoded by WP_086953623.1 or WP_086954216.1 or WP_086954219.1.
- NMN [extracellular space] <=> NMN [periplasm]. NMN transport via diffusion (extracellular to periplasm), encoded by WP_086953623.1 or WP_086954216.1 or WP_086954219.1.
- Nitrite [extracellular space] <=> Nitrite [periplasm]. Nitrite transport via diffusion (extracellular to periplasm), encoded by WP_086953623.1 or WP_086954216.1 or WP_086954219.1.
- Nitrate [extracellular space] <=> Nitrate [periplasm]. Nitrate transport via diffusion (extracellular to periplasm), encoded by WP_086953623.1 or WP_086954216.1 or WP_086954219.1.
- Nitric oxide [extracellular space] <=> Nitric oxide [periplasm]. Nitric oxide transport via diffusion (extracellular to periplasm), encoded by WP_086953623.1 or WP_086954216.1 or WP_086954219.1.
- O2 [extracellular space] <=> O2 [periplasm]. Oxygen transport via diffusion (extracellular to periplasm), encoded by WP_086953623.1 or WP_086954216.1 or WP_086954219.1.
- Oxaloacetate [extracellular space] <=> Oxaloacetate [periplasm]. Oxaloacetate transport via diffusion extracellular to periplasm (EC 5.3.2.2), encoded by WP_086953623.1 or WP_086954217.1 or WP_086954219.1.
- Octanoate (n-C8:0) [extracellular space] <=> Octanoate (n-C8:0) [periplasm]. Octanoate transport via diffusion (extracellular to periplasm), encoded by WP_086953623.1 or WP_086954216.1 or WP_086954219.1.
- Ornithine [extracellular space] <=> Ornithine [periplasm]. Ornithine transport via diffusion (extracellular to periplasm), encoded by WP_086953623.1 or WP_086954216.1 or WP_086954219.1.
- Phenylacetaldehyde [extracellular space] <=> Phenylacetaldehyde [periplasm]. Phenethylacetaldehyde transport via diffusion (extracellular to periplasm), encoded by WP_086953623.1 or WP_086954216.1 or WP_086954219.1.
- L-Phenylalanine [extracellular space] <=> L-Phenylalanine [periplasm]. L-phenylalanine transport via diffusion (extracellular to periplasm), encoded by WP_086953623.1 or WP_086954216.1 or WP_086954219.1.
- Phosphate [extracellular space] <=> Phosphate [periplasm]. Phosphate transport via diffusion (extracellular to periplasm), encoded by WP_086953623.1 or WP_086954216.1 or WP_086954219.1.
- (R)-Pantothenate [extracellular space] <=> (R)-Pantothenate [periplasm]. Pantothenate transport via diffusion (extracellular to periplasm), encoded by WP_086953623.1 or WP_086954216.1 or WP_086954219.1.
- Propionate (n-C3:0) [extracellular space] <=> Propionate (n-C3:0) [periplasm]. Propionate transport via diffusion, encoded by WP_086953623.1 or WP_086954216.1 or WP_086954219.1.
- Phenylpropanoate [extracellular space] <=> Phenylpropanoate [periplasm]. 3-phenylpropionate transport via diffusion (extracellular to periplasm), encoded by WP_086953623.1 or WP_086954216.1 or WP_086954219.1.
- Phosphonate [extracellular space] <=> Phosphonate [periplasm]. Phosphonate transport via diffusion (extracellular to periplasm), encoded by WP_086953623.1 or WP_086954216.1 or WP_086954219.1.
- L-Prolinylglycine [extracellular space] <=> L-Prolinylglycine [periplasm]. L-Prolinylglycine transport via diffusion (extracellular to periplasm), encoded by WP_086953623.1 or WP_086954216.1 or WP_086954219.1.
- L-Proline [extracellular space] <=> L-Proline [periplasm]. L-proline transport via diffusion (extracellular to periplasm), encoded by WP_086953623.1 or WP_086954216.1 or WP_086954219.1.
- O-Phospho-L-serine [extracellular space] <=> O-Phospho-L-serine [periplasm]. Phospho-L-serine transport via diffusion (extracellular to periplasm), encoded by WP_086953623.1 or WP_086954216.1 or WP_086954219.1.
- Putrescine [extracellular space] <=> Putrescine [periplasm]. Putrescine transport via diffusion (extracellular to periplasm), encoded by WP_086953623.1 or WP_086954216.1 or WP_086954219.1.
- Pyridoxamine [extracellular space] <=> Pyridoxamine [periplasm]. Pyridoxamine transport via diffusion (extracellular), encoded by WP_086953623.1 or WP_086954219.1.
- Pyruvate [extracellular space] <=> Pyruvate [periplasm]. Pyruvate transport via diffusion (extracellular to periplasm), encoded by WP_086953623.1 or WP_086954216.1 or WP_086954219.1.
- Quinate [extracellular space] <=> Quinate [periplasm]. Quinate transport via diffusion (extracellular to periplasm), encoded by WP_086953623.1 or WP_086954219.1.
- Alpha-D-Ribose 5-phosphate [extracellular space] <=> Alpha-D-Ribose 5-phosphate [periplasm]. Ribose 5-phosphate transport via diffusion (extracellular to periplasm), encoded by WP_086953623.1 or WP_086954216.1 or WP_086954219.1.
- Raffinose [extracellular space] <=> Raffinose [periplasm]. Raffinose transport transport via diffusion extracellular to periplasm, encoded by WP_086953219.1 or WP_086953623.1 or WP_086954217.1 or WP_086954219.1.
- D-Ribose [extracellular space] <=> D-Ribose [periplasm]. Ribose transport via diffusion (extracellular to periplasm), encoded by WP_086953623.1 or WP_086954216.1 or WP_086954219.1.
- L-Serine [extracellular space] <=> L-Serine [periplasm]. L-serine transport via diffusion (extracellular to periplasm), encoded by WP_086953623.1 or WP_086954216.1 or WP_086954219.1.
- Shikimate [extracellular space] <=> Shikimate [periplasm]. Shikimate transport via diffusion (extracellular to periplasm), encoded by WP_086953623.1 or WP_086954216.1 or WP_086954219.1.
- Sulfite [extracellular space] <=> Sulfite [periplasm]. Sulfite transport via diffusion (extracellular to periplasm), encoded by WP_086953623.1 or WP_086954216.1 or WP_086954219.1.
- Sulfate [extracellular space] <=> Sulfate [periplasm]. Sulfate transport via diffusion (extracellular to periplasm), encoded by WP_086953623.1 or WP_086954216.1 or WP_086954219.1.
- Spermidine [extracellular space] <=> Spermidine [periplasm]. Spermidine transport via diffusion (extracellular to periplasm), encoded by WP_086953623.1 or WP_086954216.1 or WP_086954219.1.
- Succinate [extracellular space] <=> Succinate [periplasm]. Succinate transport via diffusion (extracellular to periplasm), encoded by WP_086953623.1 or WP_086954216.1 or WP_086954219.1.
- Sucrose [extracellular space] <=> Sucrose [periplasm]. Sucrose transport transport via diffusion (extracellular to periplasm), encoded by WP_086953623.1 or WP_086954219.1.
- Sucrose [periplasm] => Sucrose [cytosol]. Sucrose transport via permease, encoded by WP_038260346.1.
- Sulfoacetate [extracellular space] <=> Sulfoacetate [periplasm]. Sulfoaceate transport via diffusion (extracellular to periplasm), encoded by WP_086953623.1 or WP_086954216.1 or WP_086954219.1.
- D-tartrate [extracellular space] <=> D-tartrate [periplasm]. D-tartrate transport via diffusion (extracellular to periplasm), encoded by WP_086953623.1 or WP_086954219.1.
- Taurine [extracellular space] <=> Taurine [periplasm]. Taurine transport via diffusion (extracellular to periplasm), encoded by WP_086953623.1 or WP_086954216.1 or WP_086954219.1.
- Thiocyanate [extracellular space] <=> Thiocyanate [periplasm]. Thiocyanate transport via diffusion (extracellular to periplasm), encoded by WP_086953623.1 or WP_086954216.1 or WP_086954219.1.
- Tetrathionate [extracellular space] <=> Tetrathionate [periplasm]. Tetrathionate transport via diffusion extracellular to periplasm, encoded by WP_086953623.1 or WP_086954217.1 or WP_086954219.1.
- Thymidine [extracellular space] <=> Thymidine [periplasm]. Thymidine transport via diffusion (extracellular to periplasm), encoded by WP_086953623.1 or WP_086954216.1 or WP_086954219.1.
- Thiamin [extracellular space] <=> Thiamin [periplasm]. Thiamine transport via diffusion (extracellular to periplasm), encoded by WP_086953623.1 or WP_086954216.1 or WP_086954219.1.
- L-Threonine O-3-phosphate [extracellular space] <=> L-Threonine O-3-phosphate [periplasm]. Phospho-L-threonine transport via diffusion (extracellular to periplasm), encoded by WP_086953623.1 or WP_086954216.1 or WP_086954219.1.
- L-Threonine [extracellular space] <=> L-Threonine [periplasm]. L-threonine transport via diffusion (extracellular to periplasm), encoded by WP_086953623.1 or WP_086954216.1 or WP_086954219.1.
- Thymine [extracellular space] <=> Thymine [periplasm]. Thymine transport via diffusion (extracellular to periplasm), encoded by WP_086953623.1 or WP_086954216.1 or WP_086954219.1.
- Trimethylamine N-oxide [extracellular space] <=> Trimethylamine N-oxide [periplasm]. Trimethylamine N-oxide transport via diffusion (extracellular to periplasm), encoded by WP_086953623.1 or WP_086954216.1 or WP_086954219.1.
- Trimethylamine [extracellular space] <=> Trimethylamine [periplasm]. Trimethylamine transport via diffusion (extracellular to periplasm), encoded by WP_086953623.1 or WP_086954216.1 or WP_086954219.1.
- Trehalose [extracellular space] <=> Trehalose [periplasm]. Trehalose transport via diffusion (extracellular to periplasm), encoded by WP_086953623.1 or WP_086954216.1 or WP_086954219.1.
- L-Tryptophan [extracellular space] <=> L-Tryptophan [periplasm]. L-tryptophan transport via diffusion (extracellular to periplasm), encoded by WP_086953623.1 or WP_086954216.1 or WP_086954219.1.
- Thiosulfate [extracellular space] <=> Thiosulfate [periplasm]. Thiosulfate transport via diffusion (extracellular to periplasm), encoded by WP_086953623.1 or WP_086954216.1 or WP_086954219.1.
- Tetracycline [extracellular space] <=> Tetracycline [periplasm]. Tetracycline transport via diffusion (extracellular to periplasm), encoded by WP_086953623.1 or WP_086954219.1.
- Tyramine [extracellular space] <=> Tyramine [periplasm]. Tyramine transport via diffusion (extracellular to periplasm), encoded by WP_086953623.1 or WP_086954216.1 or WP_086954219.1.
- Phosphotyrosine [extracellular space] <=> Phosphotyrosine [periplasm]. Phopho-L-tyrosine transport via diffusion (extracellular to periplasm), encoded by WP_086953623.1 or WP_086954216.1 or WP_086954219.1.
- L-Tyrosine [extracellular space] <=> L-Tyrosine [periplasm]. L-tyrosine transport via diffusion (extracellular to periplasm), encoded by WP_086953623.1 or WP_086954216.1 or WP_086954219.1.
- UDP-N-acetyl-D-glucosamine [extracellular space] <=> UDP-N-acetyl-D-glucosamine [periplasm]. UDP-N-acetyl-D-glucosamine transport via diffusion (extracellular to periplasm), encoded by WP_086953623.1 or WP_086954216.1 or WP_086954219.1.
- UDP-N-acetyl-D-galactosamine [extracellular space] <=> UDP-N-acetyl-D-galactosamine [periplasm]. UDP-N-acetyl-D-galactosamine transport via diffusion (extracellular to periplasm), encoded by WP_086953623.1 or WP_086954216.1 or WP_086954219.1.
- UDPgalactose [extracellular space] <=> UDPgalactose [periplasm]. UDPgalactose transport via diffusion (extracellular to periplasm), encoded by WP_086953623.1 or WP_086954216.1 or WP_086954219.1.
- UDP-D-glucuronate [extracellular space] <=> UDP-D-glucuronate [periplasm]. UDP-D-glucuronate transport via diffusion (extracellular to periplasm), encoded by WP_086953623.1 or WP_086954216.1 or WP_086954219.1.
- UDPglucose [extracellular space] <=> UDPglucose [periplasm]. UDPglucose transport via diffusion (extracellular to periplasm), encoded by WP_086953623.1 or WP_086954216.1 or WP_086954219.1.
- UMP [extracellular space] <=> UMP [periplasm]. UMP transport via diffusion (extracellular to periplasm), encoded by WP_086953623.1 or WP_086954216.1 or WP_086954219.1.
- Uracil [extracellular space] <=> Uracil [periplasm]. Uracil transport via diffusion (extracellular to periplasm), encoded by WP_086953623.1 or WP_086954216.1 or WP_086954219.1.
- Urea [extracellular space] <=> Urea [periplasm]. Urea transport via diffusion (extracellular to periplasm), encoded by WP_086953623.1 or WP_086954216.1 or WP_086954219.1.
- L-Valine [extracellular space] <=> L-Valine [periplasm]. L-valine transport via diffusion (extracellular to periplasm), encoded by WP_086953623.1 or WP_086954216.1 or WP_086954219.1.
- Xanthine [extracellular space] <=> Xanthine [periplasm]. Xanthine transport via diffusion (extracellular to periplasm), encoded by WP_086953623.1 or WP_086954216.1 or WP_086954219.1.
- Xanthosine 5'-phosphate [extracellular space] <=> Xanthosine 5'-phosphate [periplasm]. XMP transport via diffusion (extracellular to periplasm), encoded by WP_086953623.1 or WP_086954216.1 or WP_086954219.1.
- Xanthosine [extracellular space] <=> Xanthosine [periplasm]. Xanthosine transport via diffusion (extracellular to periplasm), encoded by WP_086953623.1 or WP_086954216.1 or WP_086954219.1.
- D-Xylose [extracellular space] <=> D-Xylose [periplasm]. D-xylose transport via diffusion (extracellular to periplasm), encoded by WP_086953623.1 or WP_086954216.1 or WP_086954219.1.
- Zinc [extracellular space] <=> Zinc [periplasm]. Zinc (Zn+2) transport via diffusion (extracellular to periplasm), encoded by WP_086953623.1 or WP_086954216.1 or WP_086954219.1.

Subsystem: Transport, Outer Membrane Porin